Thiamine diphosphate biosynthesis in Caballeronia arvi

Class: Cofactor biosynthesis. Proteins placed by automatic annotation (unreviewed entries).

Sub-pathway: 4-methyl-5-(2-phosphoethyl)-thiazole from 5-(2-hydroxyethyl)-4-methylthiazole
Step 1 of 1: hydroxyethylthiazole kinase (EC 2.7.1.50). Genes: thiM (AWB74_04406, A0A158JWN4)
  5-(2-hydroxyethyl)-4-methylthiazole + ATP = 4-methyl-5-(2-phosphooxyethyl)-thiazole + ADP + H(+) [RHEA:24212]

Sub-pathway: thiamine phosphate from 4-amino-2-methyl-5-diphosphomethylpyrimidine and 4-methyl-5-(2-phosphoethyl)-thiazole
Step 1 of 1: thiamine phosphate synthase (EC 2.5.1.3). Genes: thiE (AWB74_05155, A0A158K888)
  4-methyl-5-(2-phosphooxyethyl)-thiazole + 4-amino-2-methyl-5-(diphosphooxymethyl)pyrimidine + H(+) = thiamine phosphate + diphosphate [RHEA:22328]
  2-(2-carboxy-4-methylthiazol-5-yl)ethyl phosphate + 4-amino-2-methyl-5-(diphosphooxymethyl)pyrimidine + 2 H(+) = thiamine phosphate + CO2 + diphosphate [RHEA:47848]
  2-[(2R,5Z)-2-carboxy-4-methylthiazol-5(2H)-ylidene]ethyl phosphate + 4-amino-2-methyl-5-(diphosphooxymethyl)pyrimidine + 2 H(+) = thiamine phosphate + CO2 + diphosphate [RHEA:47844]
Step 1 of 1: thiamine phosphate synthase (EC 2.5.1.3). Genes: thiE (AWB74_04407, A0A158JVU3)
  2-(2-carboxy-4-methylthiazol-5-yl)ethyl phosphate + 4-amino-2-methyl-5-(diphosphooxymethyl)pyrimidine + 2 H(+) = thiamine phosphate + CO2 + diphosphate [RHEA:47848]
  2-[(2R,5Z)-2-carboxy-4-methylthiazol-5(2H)-ylidene]ethyl phosphate + 4-amino-2-methyl-5-(diphosphooxymethyl)pyrimidine + 2 H(+) = thiamine phosphate + CO2 + diphosphate [RHEA:47844]
  4-methyl-5-(2-phosphooxyethyl)-thiazole + 4-amino-2-methyl-5-(diphosphooxymethyl)pyrimidine + H(+) = thiamine phosphate + diphosphate [RHEA:22328]

Sub-pathway: thiamine diphosphate from thiamine phosphate
Step 1 of 1: thiamine-phosphate kinase (EC 2.7.4.16). Genes: thiL (AWB74_07230, A0A158KVQ2)
  thiamine phosphate + ATP = thiamine diphosphate + ADP [RHEA:15913]

Not placed at a step:
Member: phosphomethylpyrimidine synthase (EC 4.1.99.17). Genes: thiC (AWB74_04923, A0A158K5L5)
  5-amino-1-(5-phospho-beta-D-ribosyl)imidazole + S-adenosyl-L-methionine = 4-amino-2-methyl-5-(phosphooxymethyl)pyrimidine + CO + 5'-deoxyadenosine + formate + L-methionine + 3 H(+) [RHEA:24840]
Member: thiazole synthase (EC 2.8.1.10). Genes: thiG (AWB74_05154, A0A158K9C4)
  [ThiS sulfur-carrier protein]-C-terminal-Gly-aminoethanethioate + 2-iminoacetate + 1-deoxy-D-xylulose 5-phosphate = [ThiS sulfur-carrier protein]-C-terminal Gly-Gly + 2-[(2R,5Z)-2-carboxy-4-methylthiazol-5(2H)-ylidene]ethyl phosphate + 2 H2O + H(+) [RHEA:26297]
Other members. Genes: AWB74_03747 (A0A158JCR2), AWB74_04408 (A0A158JWR5)
